# Integrated stress response (ISR) signaling pathway - Arenibacter antarcticus
KEGG pathway aanr04156
Organism: Arenibacter antarcticus (Prokaryotes > Bacteria > Bacteroidota > Arenibacter)
Derived from the reference map by orthology, which does not show that the pathway is active here.
Only part of this genome's gene assignments is listed here.
Class: Cellular Processes > Cell growth and death

## Genes
* dnaK (KCTC52924_02943): molecular chaperone DnaK [K04043]
* groL (KCTC52924_01812): chaperonin GroEL [K04077; EC 5.6.1.7]
* htpG_2 (KCTC52924_02345): molecular chaperone HtpG [K04079]
